Vitamin B12 metabolism in Porphyromonas uenonis DSM 23387
Subsystem of AGORA2 Porphyromonas uenonis DSM 23387, a genome-scale metabolic model of Porphyromonas uenonis DSM 23387, version 2.01. It holds 28 reactions and 18 genes.
Reactions are grouped by the subsystem they have in other AGORA2 strains.

- ATP + Cobinamide + H+ <-> Adenosyl cobinamide + triphosphate(5-) in the cytoplasm. Cobinamide adenyltransferase (EC 2.5.1.17), encoded by g.242244.CDS.65.
- Adenosyl cobinamide + ATP -> Adenosyl cobinamide phosphate + ADP + H+ in the cytoplasm. Adenosyl cobinamide kinase (EC 2.7.1.156), encoded by g.242244.CDS.1479.
- Adenosyl cobinamide phosphate + GTP + H+ -> Adenosine-GDP-cobinamide + Diphosphate in the cytoplasm. Adenosyl cobinamide phosphate guanyltransferase (EC 2.7.1.156), encoded by g.242244.CDS.1479.
- Adenosine-GDP-cobinamide + N1-(alpha-D-ribosyl)-5,6-dimethylbenzimidazole -> Adenosylcobalamin + GMP + H+ in the cytoplasm. Adenosylcobalamin 5-phosphate synthase (EC 3.1.3.73), encoded by g.242244.CDS.1657.
- Adenosyl cobinamide + GTP -> Adenosyl cobinamide phosphate + GDP + H+ in the cytoplasm. Adenosyl cobinamide kinase (GTP) (EC 2.7.1.156), encoded by g.242244.CDS.1479.
- ATP + Cob(I)yrinate a,c diamide + H+ -> Adenosyl cobyrinate diamide + triphosphate(5-) in the cytoplasm. cob(I)yrinic acid a,c-diamide adenosyltransferase (EC 2.5.1.17), encoded by g.242244.CDS.65.
- Adenosyl cobyrinate diamide + 4 ATP + 4 L-glutamine + 4 H2O -> adenosyl-cobyric acid + 4 ADP + 4 L-glutamate + 4 H+ + 4 phosphate in the cytoplasm. adenosylcobyric acid synthase (glutamine-hydrolysing) (EC 6.3.5.10), encoded by g.242244.CDS.1040.
- adenosyl-cobyric acid + 1-Aminopropan-2-ol + ATP -> Adenosyl cobinamide + ADP + H+ + phosphate in the cytoplasm. adenosylcobinamide-phosphate synthase (EC 6.3.1.10), encoded by g.242244.CDS.1405.
- adenosyl-cobyric acid + D-1-Aminopropan-2-ol O-phosphate + ATP -> Adenosyl cobinamide phosphate + ADP + H+ + phosphate in the cytoplasm. adenosylcobinamide-phosphate synthase (EC 6.3.1.10), encoded by g.242244.CDS.1405.
- S-Adenosyl-L-methionine + Precorrin 3B -> S-Adenosyl-L-homocysteine + 3 H+ + Precorrin 4 in the cytoplasm. precorrin-3B C17-methyltransferase (EC 2.1.1.131), encoded by g.242244.CDS.35.
- S-Adenosyl-L-methionine + Precorrin 4 -> S-Adenosyl-L-homocysteine + H+ + Precorrin 5 in the cytoplasm. precorrin-4 C11-methyltransferase (EC 2.1.1.133), encoded by g.242244.CDS.340.
- S-Adenosyl-L-methionine + dihydrosirohydrochlorin -> S-Adenosyl-L-homocysteine + H+ + Precorrin 3 A in the cytoplasm. precorrin-2 C20-methyltransferase (EC 2.1.1.130), encoded by g.242244.CDS.970.
- H+ + NADPH + Precorrin 6A -> NADP+ + Precorrin 6B in the cytoplasm. precorrin-6A reductase (EC 1.3.1.54), encoded by g.242244.CDS.1545.
- 2 S-Adenosyl-L-methionine + Precorrin 6B -> 2 S-Adenosyl-L-homocysteine + CO2 + 2 H+ + Precorrin 8 in the cytoplasm. precorrin-6Y C5,15-methyltransferase (decarboxylating) (EC 2.1.1.132), encoded by g.242244.CDS.208 or g.242244.CDS.208.
- H+ + Precorrin 8 -> Hydrogenobyrinate in the cytoplasm. precorrin-8X methylmutase (EC 5.4.1.2), encoded by g.242244.CDS.35 or g.242244.CDS.803.
- 2 ATP + 2 L-glutamine + H2O + Hydrogenobyrinate -> 2 ADP + 2 L-glutamate + H+ + Hydrogenobyrinate a,c diamide + Diphosphate in the cytoplasm. Hydrogenobyrinate  <=> Hydrogenobyrinate a,c diamide (EC 6.3.5.9, 6.3.5.11), encoded by g.242244.CDS.1628.
- N1-(5-Phospho-alpha-D-ribosyl)-5,6-dimethylbenzimidazole + H2O -> phosphate + N1-(alpha-D-ribosyl)-5,6-dimethylbenzimidazole in the cytoplasm. alpha-ribazole 5-phosphate phosphatase (EC 3.1.3.-), encoded by g.242244.CDS.1573 or g.242244.CDS.738.
- Co2+ + sirohydrochlorin -> cobalt-precorrin 2 + H+ in the cytoplasm. sirohydrochlorin cobaltochelatase, irreversible (EC 4.99.1.3), encoded by g.242244.CDS.226 or g.242244.CDS.1394.
- S-Adenosyl-L-methionine + cobalt-precorrin 2 -> S-Adenosyl-L-homocysteine + cobalt-precorrin 3 + H+ in the cytoplasm. precorrin-2 C20-methyltransferase (EC 2.1.1.130), encoded by g.242244.CDS.970.
- S-Adenosyl-L-methionine + cobalt-precorrin 3 -> S-Adenosyl-L-homocysteine + cobalt-precorrin 4 in the cytoplasm. precorrin-3B C17-methyltransferase (EC 2.1.1.131), encoded by g.242244.CDS.35.
- S-Adenosyl-L-methionine + cobalt-precorrin 4 -> S-Adenosyl-L-homocysteine + cobalt-precorrin 5 + H+ in the cytoplasm. precorrin-4 C11-methyltransferase (EC 2.1.1.133), encoded by g.242244.CDS.340.
- cobalt-precorrin 5 + H2O -> Acetaldehyde + Cobalt-precorrin-5b + H+ in the cytoplasm. Precorrin-5 C1-methyltransferase, step 1, encoded by g.242244.CDS.340.
- S-Adenosyl-L-methionine + Cobalt-precorrin-5b -> S-Adenosyl-L-homocysteine + cobalt-precorrin 6 in the cytoplasm. Precorrin-5 C1-methyltransferase, step 2, encoded by g.242244.CDS.1545.
- cobalt-precorrin 6 + H+ + NADPH -> cobalt-dihydro-precorrin 6 + NADP+ in the cytoplasm. precorrin-6A reductase (EC 1.3.1.54), encoded by g.242244.CDS.1545.
- 2 S-Adenosyl-L-methionine + cobalt-dihydro-precorrin 6 -> 2 S-Adenosyl-L-homocysteine + CO2 + cobalt-precorrin 8 + H+ in the cytoplasm. precorrin-6Y C5,15-methyltransferase (decarboxylating) (EC 2.1.1.132), encoded by g.242244.CDS.208.
- cobalt-precorrin 8 <-> Cobyrinate in the cytoplasm. precorrin-8X methylmutase (EC 5.4.1.2), encoded by g.242244.CDS.35 or g.242244.CDS.803.
- 2 ATP + Cobyrinate + 2 L-glutamine + H2O -> 2 ADP + Cob(II)yrinate a,c diamide + 2 L-glutamate + H+ + Diphosphate in the cytoplasm. Cob(II)yrinate a,c-diamide synthase (glutamine-hydrolysing) (EC 6.3.1.-), encoded by g.242244.CDS.1628.
- H+ + L-Threonine O-3-phosphate -> D-1-Aminopropan-2-ol O-phosphate + CO2 in the cytoplasm. threonine-phosphate decarboxylase (EC 4.1.1.81), encoded by g.242244.CDS.1627 or g.242244.CDS.1215.

Genes: g.242244.CDS.1479, g.242244.CDS.1405, g.242244.CDS.1040, g.242244.CDS.1657, g.242244.CDS.65, g.242244.CDS.970, g.242244.CDS.35, g.242244.CDS.340, g.242244.CDS.1545, g.242244.CDS.208, g.242244.CDS.803, g.242244.CDS.1628, g.242244.CDS.1573, g.242244.CDS.738, g.242244.CDS.226, g.242244.CDS.1394, g.242244.CDS.1627, g.242244.CDS.1215